Arachidonic acid metabolism - Aspergillus nidulans
KEGG pathway ani00590
Organism: Aspergillus nidulans (Eukaryotes > Fungi > Ascomycetes > Eurotiomycetes)
The steps and any description are KEGG's general ones. This genome's genes are matched to them by orthology.
Class: Metabolism > Lipid metabolism

Reactions
- Phosphatidylcholine <=> Arachidonate. Phosphatidylcholine + H2O <=> 1-Acyl-sn-glycero-3-phosphocholine + Arachidonate (R01317, EC 3.1.1.4). Catalysed by TAG lipase / steryl ester hydrolase / phospholipase A2 / LPA acyltransferase: ANIA_01713; cytosolic phospholipase A2: ANIA_06211.
- Leukotriene A4 => Leukotriene B4. Leukotriene A4 + H2O <=> Leukotriene B4 (R03057, EC 3.3.2.6). Catalysed by leukotriene-A4 hydrolase: ANIA_05812.
